# Vitamin digestion and absorption - Solea senegalensis (Senegalese sole)
KEGG pathway ssen04977
Organism: Solea senegalensis (Senegalese sole) (Eukaryotes > Animals > Fishes > other Teleostei)
Genes are placed on KEGG's reference pathway by orthology. The organism may not use every step.
Class: Organismal Systems > Digestive system

[Interactions and regulation (reference wiring, genes placed by orthology)]
* cubn binds amn.
* Cyanocobalamin/Methylcobalamin/Cobamide coenzyme binds cubn.
* Cyanocobalamin/Methylcobalamin/Cobamide coenzyme binds mmachc.
* tcn2 binds Cyanocobalamin/Methylcobalamin/Cobamide coenzyme.
* Retinol binds rbp2a/rbp2b.

[Genes]
* 122766322: phosphatidylcholine-retinol O-acyltransferase [K00678; EC 2.3.1.135]
* si:dkey-30k22.5 (122771684): phosphatidylcholine-retinol O-acyltransferase [K00678; EC 2.3.1.135]
* lrata (122771685): phosphatidylcholine-retinol O-acyltransferase [K00678; EC 2.3.1.135]
* btd (122786435): biotinidase [K01435; EC 3.5.1.12]
* 122758686: ATP-binding cassette, subfamily C (CFTR/MRP), member 1 [K05665; EC 7.6.2.3]
* abcc1 (122762285): ATP-binding cassette, subfamily C (CFTR/MRP), member 1 [K05665; EC 7.6.2.3]
* abcc6a (122771570): ATP-binding cassette, subfamily C (CFTR/MRP), member 1 [K05665; EC 7.6.2.3]
* 122766484: apolipoprotein A-IV-like [K08760]
* 122761349: scavenger receptor class B member 1-like isoform X1 [K13885]
* 122764744: scavenger receptor class B member 1-like [K13885]
* 122782029: inactive pancreatic lipase-related protein 1-like [K14073; EC 3.1.1.3]
* slc5a6b (122782887): solute carrier family 5 (sodium-dependent multivitamin transporter), member 6 [K14386]
* slc5a6a (122783974): solute carrier family 5 (sodium-dependent multivitamin transporter), member 6 [K14386]
* apoba (122782423): apolipoprotein B-100 [K14462]
* slc19a1 (122762244): solute carrier family 19 (folate transporter), member 1 [K14609]
* slc19a2 (122765033): solute carrier family 19 (thiamine transporter), member 2/3 [K14610]
* 122773336: solute carrier family 19 (thiamine transporter), member 2/3 [K14610]
* slc23a4 (122775500): solute carrier family 23 (nucleobase transporter), member 1 [K14611]
* si:dkey-106n21.1 (122776401): solute carrier family 23 (nucleobase transporter), member 1 [K14611]
* slc23a1 (122779428): solute carrier family 23 (nucleobase transporter), member 1 [K14611]
* slc46a1 (122773391): MFS transporter, PCFT/HCP family, solute carrier family 46 (folate transporter), member 1 [K14613]
* cubn (122776822): cubilin [K14616]
* lmbrd1 (122781857): LMBR1 domain-containing protein 1 [K14617]
* mmachc (122780298): cyanocobalamin reductase (cyanide-eliminating) / alkylcobalamin dealkylase [K14618; EC 1.16.1.6, 2.5.1.151]
* tcn2 (122769595): transcobalamin-2 [K14619]
* slc52a3-2b (122774209): riboflavin transporter 2 [K14620]
* slc52a3-1 (122777434): riboflavin transporter 2 [K14620]
* slc52a3-2a (122786216): riboflavin transporter 2 [K14620]
* 122760205: phospholipase B1, membrane-associated [K14621; EC 3.1.1.4, 3.1.1.5]
* plb1 (122782443): phospholipase B1, membrane-associated [K14621; EC 3.1.1.4, 3.1.1.5]
* 122782974: phospholipase B1, membrane-associated [K14621; EC 3.1.1.4, 3.1.1.5]
* si:dkey-177p2.18 (122784090): phospholipase B1, membrane-associated [K14621; EC 3.1.1.4, 3.1.1.5]
* rbp2a (122773128): retinol binding protein 2 [K14622]
* rbp2b (122782648): retinol binding protein 2 [K14622]
* amn (122785270): protein amnionless [K18259]
